Organism: Protomyces lactucae-debilis. Proteins placed by automatic annotation (unreviewed entries).

Sub-pathway: S-adenosylmethioninamine from S-adenosyl-L-methionine
Step 1 of 1: adenosylmethionine decarboxylase (EC 4.1.1.50). Genes: BCR37DRAFT_382053 (A0A1Y2F5D0)
  S-adenosyl-L-methionine + H(+) = S-adenosyl 3-(methylsulfanyl)propylamine + CO2 [RHEA:15981]

Pathway: S-adenosylmethioninamine biosynthesis (amine and polyamine biosynthesis) in Protomyces lactucae-debilis.
